Pyrimidine synthesis in Brevibacillus borstelensis AK1
Subsystem of AGORA2 Brevibacillus borstelensis AK1, a genome-scale metabolic model of Brevibacillus borstelensis AK1, version 2.01. It holds 24 reactions and 19 genes.

reaction | equation | compartment | EC | gene rule | PMID
CBPS: Carbamoyl-Phosphate Synthase (Glutamine-Hydrolysing) | 2 ATP + L-glutamine + Water + Bicarbonate → 2 ADP + Carbamoyl phosphate + L-glutamate + 2 proton + hydrogenphosphate | cytosol | 6.3.5.5 | 1300222.3.2340_1.peg or 1300222.3.2341_4.peg or 1300222.3.526_1.peg or 1300222.3.527_4.peg | -
ASPCT: aspartate carbamoyltransferase | L-aspartate + Carbamoyl phosphate → N-Carbamoyl-L-aspartate + proton + hydrogenphosphate | cytosol | 2.1.3.2 | 1300222.3.529_5.peg | -
DHORTS: Dihydroorotase | (S)-dihydroorotate + Water ⇌ N-Carbamoyl-L-aspartate + proton | cytosol | 3.5.2.3 | 1300222.3.528_6.peg | -
CTPS2: CTP Synthase (Glutamine) | ATP + L-glutamine + Water + UTP → ADP + CTP + L-glutamate + 2 proton + hydrogenphosphate | cytosol | 6.3.4.2 | 1300222.3.2489_19.peg | -
DHORD2: dihydoorotic acid dehydrogenase (quinone8) | (S)-dihydroorotate + Ubiquinone-8 → Orotate + Ubiquinol-8 | cytosol | 1.3.5.2 | 1300222.3.4572_7.peg | -
OROTPT: Orotidine-5-phosphate pyrophosphate phosphoribosyltransferase | Orotate + 5-Phospho-alpha-D-ribose 1-diphosphate → Orotidine 5-phosphate + Diphosphate | cytosol | 2.4.2.10 | 1300222.3.524_13.peg | -
OMPDC: Orotidine-5-Phosphate Decarboxylase | proton + Orotidine 5-phosphate → Carbon dioxide + UMP | cytosol | 4.1.1.23 | 1300222.3.525_14.peg | -
DHORD5: dihydroorotic acid (menaquinone-8) | (S)-dihydroorotate + Menaquinone 8 → Menaquinol 8 + Orotate | cytosol | 1.3.5.2 | 1300222.3.4572_7.peg | -
TMDK2: thymidine kinase GTPThymidine | GTP + Thymidine → dTMP + GDP + proton | cytosol | 2.7.1.21 | - | -
URIK1: Uridine Kinase (ATP:Uridine) | ATP + Uridine → ADP + proton + UMP | cytosol | 2.7.1.213, 2.7.1.48 | g.31926.CDS.1613 | -
URIK10: cytidine kinase (dCTP:Cytidine) | Cytidine + dCTP → CMP + dCDP + proton | cytosol | 2.7.1.48 | g.31926.CDS.1613 | -
URIK11: cytidine kinase (dUTP:Cytidine) | Cytidine + dUTP → CMP + dUDP + proton | cytosol | 2.7.1.48 | g.31926.CDS.1613 | -
URIK12: cytidine kinase (dATP:Cytidine) | Cytidine + dATP → CMP + dADP + proton | cytosol | 2.7.1.48 | g.31926.CDS.1613 | -
URIK13: cytidine kinase (dGTP:Cytidine) | Cytidine + dGTP → CMP + dGDP + proton | cytosol | 2.7.1.48 | g.31926.CDS.1613 | -
URIK14: cytidine kinase (dTTP:Cytidine) | Cytidine + dTTP → CMP + dTDP + proton | cytosol | 2.7.1.48 | g.31926.CDS.1613 | -
URIK2: uridine kinase (GTP:Uridine) | GTP + Uridine → GDP + proton + UMP | cytosol | 2.7.1.48 | g.31926.CDS.1613 | -
URIK3: uridine kinase (ITP:Uridine) | ITP(3-) + Uridine → proton + IDP(3-) + UMP | cytosol | 2.7.1.48 | g.31926.CDS.1613 | -
URIK4: uridine kinase (UTP:Uridine) | Uridine + UTP → proton + UDP + UMP | cytosol | 2.7.1.48 | g.31926.CDS.1613 | -
URIK5: uridine kinase (dCTP:Uridine) | dCTP + Uridine → dCDP + proton + UMP | cytosol | 2.7.1.48 | g.31926.CDS.1613 | -
URIK6: uridine kinase (dUTP:Uridine) | dUTP + Uridine → dUDP + proton + UMP | cytosol | 2.7.1.48 | g.31926.CDS.1613 | -
URIK7: uridine kinase (dATP:Uridine) | dATP + Uridine → dADP + proton + UMP | cytosol | 2.7.1.48 | g.31926.CDS.1613 | -
URIK8: uridine kinase (dGTP:Uridine) | dGTP + Uridine → dGDP + proton + UMP | cytosol | 2.7.1.48 | g.31926.CDS.1613 | -
URIK9: uridine kinase (dTTP:Uridine) | dTTP + Uridine → dTDP + proton + UMP | cytosol | 2.7.1.48 | g.31926.CDS.1613 | -
YUMPS: yUMP synthetase | alpha-D-Ribose 5-phosphate + uracil ⇌ Water + Pseudouridine 5-phosphate | cytosol | 4.2.1.70 | (g.31926.CDS.540 and g.31926.CDS.4271) or (unknown gene and g.31926.CDS.1012 and (g.31926.CDS.1061 or g.31926.CDS.986 or g.31926.CDS.289 or g.31926.CDS.2736) and unknown genes and g.31926.CDS.5228) | -

Genes: 1300222.3.529_5.peg, 1300222.3.2340_1.peg, 1300222.3.2341_4.peg, 1300222.3.526_1.peg, 1300222.3.527_4.peg, 1300222.3.2489_19.peg, 1300222.3.4572_7.peg, 1300222.3.528_6.peg, 1300222.3.525_14.peg, 1300222.3.524_13.peg, g.31926.CDS.1613, g.31926.CDS.540, g.31926.CDS.4271, g.31926.CDS.1012, g.31926.CDS.1061, g.31926.CDS.986, g.31926.CDS.289, g.31926.CDS.2736, g.31926.CDS.5228